Organism: Brumimicrobium salinarum. Proteins placed by automatic annotation (unreviewed entries).

Sub-pathway: (R)-pantoate from 3-methyl-2-oxobutanoate
Step 1 of 2: 3-methyl-2-oxobutanoate hydroxymethyltransferase (EC 2.1.2.11). Genes: panB (CW751_09850, A0A2I0R1B3)
  (6R)-5,10-methylene-5,6,7,8-tetrahydrofolate + 3-methyl-2-oxobutanoate + H2O = 2-dehydropantoate + (6S)-5,6,7,8-tetrahydrofolate [RHEA:11824]

Sub-pathway: (R)-pantothenate from (R)-pantoate and beta-alanine
Step 1 of 1: pantoate--beta-alanine ligase (AMP-forming) (EC 6.3.2.1). Genes: panC (CW751_10990, A0A2I0R0X4)
  (R)-pantoate + beta-alanine + ATP = (R)-pantothenate + AMP + diphosphate + H(+) [RHEA:10912]

Pathway: (R)-pantothenate biosynthesis (cofactor biosynthesis) in Brumimicrobium salinarum.
